Sulfur metabolism in Isoptericola variabilis JZ7
Subsystem of EMBL GEMs Isoptericola variabilis JZ7, a genome-scale metabolic model of Isoptericola variabilis JZ7. It holds 5 reactions and 3 genes.
The model file names no subsystems; reactions are grouped by the subsystem or pathway that their identifiers have in BiGG, VMH, KEGG or MetaCyc, so a group may be only a fragment of its pathway.

reaction | equation | compartment | EC | gene rule | PMID
FMNH2 dependent monooxygenase | Reduced FMN + O2 + Taurine -> Aminoacetaldehyde + FMN + H+ + H2O + Sulfite | cytosol | - | - | -
Aminoacetaldehyde oxidation | Aminoacetaldehyde + H2O + Nicotinamide adenine dinucleotide -> Glycine + 2 H+ + Nicotinamide adenine dinucleotide - reduced | cytosol | - | WP_069984644.1 | -
Thiosulfate Reductase | 2 Reduced glutathione + Thiosulfate <-> Oxidized glutathione + Hydrogen sulfide + Sulfite | cytosol | 2.8.1.3 | - | -
MSHAMID | H2O + Bimane conjugated mycothiol (mtb) -> 1D-myo-inositol 2-deoxy-D-glucopyranoside + Acetyl-cystine-bimane | cytosol | - | WP_069984174.1 | -
Mycothiol synthase | Acetyl-CoA + Cys-1D-myo-inositol 2-deoxy-D-glucopyranoside -> Coenzyme A + Mycothiol (reduced) | cytosol | - | WP_069983965.1 | -